Organism: Fusarium austroafricanum. Proteins placed by automatic annotation (unreviewed entries).

Sub-pathway: (R)-pantoate from 3-methyl-2-oxobutanoate
Step 1 of 2: 3-methyl-2-oxobutanoate hydroxymethyltransferase (EC 2.1.2.11). Genes: F53441_8919 (A0A8H4KA89)
  (6R)-5,10-methylene-5,6,7,8-tetrahydrofolate + 3-methyl-2-oxobutanoate + H2O = 2-dehydropantoate + (6S)-5,6,7,8-tetrahydrofolate [RHEA:11824]

Sub-pathway: (R)-pantothenate from (R)-pantoate and beta-alanine
Step 1 of 1: pantoate--beta-alanine ligase (AMP-forming) (EC 6.3.2.1). Genes: F53441_9339 (A0A8H4NVM6)
  (R)-pantoate + beta-alanine + ATP = (R)-pantothenate + AMP + diphosphate + H(+) [RHEA:10912]

Pathway: (R)-pantothenate biosynthesis (cofactor biosynthesis) in Fusarium austroafricanum.
